Dioxin degradation - Methylocella tundrae
KEGG pathway mtun00621
Organism: Methylocella tundrae (Prokaryotes > Bacteria > Alphaproteobacteria > Methylocella)
The steps and any description are KEGG's general ones. This genome's genes are matched to them by orthology.
Class: Metabolism > Xenobiotics biodegradation and metabolism

[Reactions]
- 2-Hydroxy-2,4-pentadienoate => 4-Hydroxy-2-oxopentanoate. 2-Hydroxy-2,4-pentadienoate + H2O <=> 4-Hydroxy-2-oxopentanoate (R02601, EC 4.2.1.80). Catalysed by 2-keto-4-pentenoate hydratase: mhpD (MTUNDRAET4_3894).
- 4-Hydroxy-2-oxopentanoate => Pyruvate + Acetaldehyde. Acetaldehyde + Pyruvate <=> 4-Hydroxy-2-oxopentanoate (R00750, EC 4.1.3.39). Catalysed by 4-hydroxy 2-oxovalerate aldolase: mhpE (MTUNDRAET4_3892).
- Acetaldehyde => Acetyl-CoA. Acetaldehyde + CoA + NAD+ <=> Acetyl-CoA + NADH + H+ (R00228, EC 1.2.1.10). Catalysed by acetaldehyde dehydrogenase: mhpF (MTUNDRAET4_3893).
- 2-Hydroxymuconate <=> gamma-Oxalocrotonate (R03966, EC 5.3.2.6). Catalysed by 4-oxalocrotonate tautomerase: MTUNDRAET4_3487, MTUNDRAET4_3890.
- gamma-Oxalocrotonate => 2-Hydroxy-2,4-pentadienoate. gamma-Oxalocrotonate <=> 2-Hydroxy-2,4-pentadienoate + CO2 (R02602, EC 4.1.1.77). Catalysed by 2-oxo-3-hexenedioate decarboxylase: amnE (MTUNDRAET4_3891).
